Organism: Salipiger aestuarii. Proteins placed by automatic annotation (unreviewed entries).

Sub-pathway: isocitrate from oxaloacetate
Step 1 of 2: citrate synthase (unknown stereospecificity) (EC 2.3.3.16); citrate (Si)-synthase (EC 2.3.3.1). Genes: ATI53_100678 (A0A327YH45)
  oxaloacetate + acetyl-CoA + H2O = citrate + CoA + H(+) [RHEA:16845]
Step 2 of 2: aconitate hydratase (EC 4.2.1.3); 2-methylisocitrate dehydratase (EC 4.2.1.99). Genes: ATI53_100316 (A0A327YLN1)
  citrate = D-threo-isocitrate [RHEA:10336]
  (2S,3R)-3-hydroxybutane-1,2,3-tricarboxylate = 2-methyl-cis-aconitate + H2O [RHEA:17941]

Sub-pathway: succinate from succinyl-CoA (ligase route)
Step 1 of 1: succinate--CoA ligase (ADP-forming) (EC 6.2.1.5); succinate--CoA ligase (GDP-forming) (EC 6.2.1.4). Genes: sucD (ATI53_100375, A0A327YV52)
  succinate + ATP + CoA = succinyl-CoA + ADP + phosphate [RHEA:17661]
  GTP + succinate + CoA = succinyl-CoA + GDP + phosphate [RHEA:22120]
Step 1 of 1: succinate--CoA ligase (ADP-forming) (EC 6.2.1.5); succinate--CoA ligase (GDP-forming) (EC 6.2.1.4); malate--CoA ligase (EC 6.2.1.9). Genes: sucC (ATI53_100374, A0A327YLQ9)
  succinate + ATP + CoA = succinyl-CoA + ADP + phosphate [RHEA:17661]
  GTP + succinate + CoA = succinyl-CoA + GDP + phosphate [RHEA:22120]
  (S)-malate + ATP + CoA = (S)-malyl-CoA + ADP + phosphate [RHEA:26193]

Sub-pathway: fumarate from succinate (eukaryal route)
Step 1 of 1: succinate dehydrogenase (EC 1.3.5.1). Genes: ATI53_100360 (A0A327YLG0), ATI53_100364 (A0A327YLP8)
  a quinone + succinate = fumarate + a quinol [RHEA:40523]

Sub-pathway: (S)-malate from fumarate
Step 1 of 1: fumarate hydratase (EC 4.2.1.2). Genes: fumC (ATI53_104813, A0A327XSB3)
  (S)-malate = fumarate + H2O [RHEA:12460]

Not placed at a step:
Other members. Genes: ATI53_101638 (A0A327Y7R9), ATI53_101230 (A0A327YFC9), ATI53_100365 (A0A327YV43)

Pathway: tricarboxylic acid cycle (carbohydrate metabolism) in Salipiger aestuarii.
